Organism: Stecheria intestinalis. Proteins placed by automatic annotation (unreviewed entries).

Sub-pathway: phosphatidylglycerol from CDP-diacylglycerol
Step 1 of 2: CDP-diacylglycerol--glycerol-3-phosphate 1-phosphatidyltransferase (EC 2.7.8.5). Genes: pgsA (FYJ51_08660, A0A7X2NSV8)
  a CDP-1,2-diacyl-sn-glycerol + sn-glycerol 3-phosphate = a 1,2-diacyl-sn-glycero-3-phospho-(1'-sn-glycero-3'-phosphate) + CMP + H(+) [RHEA:12593]

Pathway: phosphatidylglycerol biosynthesis (phospholipid metabolism) in Stecheria intestinalis.
